XMP biosynthesis via salvage pathway in Vagococcus fessus

Class: Purine metabolism. Proteins placed by automatic annotation (unreviewed entries).

Sub-pathway: XMP from xanthine
Step 1 of 1: xanthine phosphoribosyltransferase (EC 2.4.2.22). Genes: xpt (CBF31_05480, A0A430A7W5)
  XMP + diphosphate = xanthine + 5-phospho-alpha-D-ribose 1-diphosphate [RHEA:10800]
